One subsystem of EMBL GEMs Jannaschia seosinensis CECT 7799, a genome-scale metabolic model of Jannaschia seosinensis CECT 7799: 9 reactions and 9 genes.
The model file names no subsystems; reactions are grouped by the subsystem or pathway that their identifiers have in BiGG, VMH, KEGG or MetaCyc, so a group may be only a fragment of its pathway.

1. D-serine dehydrogenase
   NADP+ + D-Serine <=> 2-Aminomalonate semialdehyde + H+ + NADPH  (cytosol)

2. L-serine dehydrogenase, EC 1.1.1.276
   NADP+ + L-Serine <=> 2-Aminomalonate semialdehyde + H+ + NADPH  (cytosol)

3. Glycerate kinase, EC 2.7.1.31
   ATP + (R)-Glycerate => D-Glycerate 2-phosphate + ADP + H+  (cytosol)
   Genes: WP_055664172.1

4. Phosphoglycerate dehydrogenase, EC 1.1.1.95
   3-Phospho-D-glycerate + NAD+ => 3-Phosphohydroxypyruvate + H+ + NADH  (cytosol)
   Genes: WP_055662666.1

5. Phosphoserine transaminase, EC 2.6.1.52
   3-Phosphohydroxypyruvate + L-Glutamate => 2-Oxoglutarate + O-Phospho-L-serine  (cytosol)
   Genes: WP_055662667.1

6. Phosphoserine phosphatase (L-serine), EC 3.1.3.3
   H2O + O-Phospho-L-serine => Phosphate + L-Serine  (cytosol)
   Genes: WP_055662668.1

7. Glycine hydroxymethyltransferase, reversible, EC 2.1.2.1
   L-Serine + 5,6,7,8-Tetrahydrofolate <=> Glycine + H2O + 5,10-Methylenetetrahydrofolate  (cytosol)
   Genes: WP_055661826.1

8. L-serine deaminase, EC 4.3.1.19
   L-Serine => Ammonium + Pyruvate  (cytosol)
   Genes: WP_055661976.1 or WP_055662334.1 or WP_055663060.1

9. L-threonine dehydrogenase, EC 1.1.1.103
   NAD+ + L-Threonine => L-2-Amino-3-oxobutanoate + H+ + NADH  (cytosol)
   Genes: WP_055665022.1

Genes: WP_055661826.1, WP_055664172.1, WP_055662666.1, WP_055662667.1, WP_055662668.1, WP_055661976.1, WP_055662334.1, WP_055663060.1, WP_055665022.1

Subsystem: Glycine and Serine Metabolism